N(7)-methylguanine-tRNA biosynthesis in Mucilaginibacter hurinus

Class: tRNA modification. Proteins placed by automatic annotation (unreviewed entries).

Member: tRNA (guanine(46)-N(7))-methyltransferase (EC 2.1.1.33). Genes: trmB (DJ568_06750, A0A367GR80)
  guanosine(46) in tRNA + S-adenosyl-L-methionine = N(7)-methylguanosine(46) in tRNA + S-adenosyl-L-homocysteine [RHEA:42708]
